DNA damage response > base excision repair (BER) > DNA repair protein (XRCC1)
Manihot esculenta, MapMan bin assignment (MapMan store resource 540)

Identifier: 14.5.7
Parent bin: DNA damage response > base excision repair (BER)

Genes assigned to this bin (2):
- manes.11g051900
- LOC110612885 (DNA-repair protein XRCC1)
